Purine metabolism - Candidatus Walczuchella monophlebidarum
KEGG pathway elv00230
Organism: Candidatus Walczuchella monophlebidarum (Prokaryotes > Bacteria > Bacteroidota > Walczuchella)
Genes are placed on KEGG's reference pathway by orthology. The organism may not use every step.
Only part of this genome's gene assignments is listed here.
Class: Metabolism > Nucleotide metabolism

## Reactions
- D-Ribose 5-phosphate => 5-Phospho-alpha-D-ribose 1-diphosphate. ATP + D-Ribose 5-phosphate <=> AMP + 5-Phospho-alpha-D-ribose 1-diphosphate (R01049, EC 2.7.6.1). Catalysed by ribose-phosphate pyrophosphokinase: prs (FNIIJ_010).
- ADP => dADP. dADP + Thioredoxin disulfide + H2O <=> Thioredoxin + ADP (R02017, EC 1.17.4.1). Catalysed by ribonucleoside-diphosphate reductase alpha chain: nrdE (FNIIJ_252); ribonucleoside-diphosphate reductase beta chain: nrdB (FNIIJ_251).
- GDP => dGDP. dGDP + Thioredoxin disulfide + H2O <=> GDP + Thioredoxin (R02019, EC 1.17.4.1). Catalysed by ribonucleoside-diphosphate reductase alpha chain: nrdE; ribonucleoside-diphosphate reductase beta chain: nrdB.

## Modules complete in this genome
- PRPP biosynthesis, ribose-5P => PRPP (M00005)
